External stimuli response > light
Solanum lycopersicum, MapMan bin assignment (PLAZA 5.0)

Identifier: 26.1
Parent bin: External stimuli response
Child terms with annotated genes: External stimuli response > light > red/far red light (19); External stimuli response > light > UV-A/blue light (40); External stimuli response > light > UV-B light (2)

External stimuli response > light > red/far red light (19):
- COP1 (putative E3 ubiquitin-protein ligase COP1)
- LOC101245513 (protein FAR-RED-ELONGATED HYPOCOTYL 1-LIKE)
- LOC101249027 (protein SUPPRESSOR OF PHYA-105 1-like)
- LOC101249698 (E3 ubiquitin-protein ligase COP1-like)
- LOC101250947 (protein GRAVITROPIC IN THE LIGHT 1)
- LOC101252303 (transcription factor PIF4)
- LOC101256896 (protein FAR-RED ELONGATED HYPOCOTYL 3)
- LOC101258392 (protein FAR-RED IMPAIRED RESPONSE 1)
- LOC101260141 (transcription factor PIF1)
- LOC101262760 (F-box/kelch-repeat protein)
- LOC101263834 (protein SPA1-RELATED 2)
- LOC101267355 (transcription factor PIF3)
- phyA (Phytochrome A)
- PHYB1 (phytochrome B1)
- PHYB2 (phytochrome B2)
- PHYE (phytochrome E)
- PHYF (phytochrome F)
- Solyc09g063010.4
- Solyc09g075080.3

External stimuli response > light > UV-A/blue light (40):
- LOC101252996 (protein PHYTOCHROME KINASE SUBSTRATE 3)
- LOC101266900 (transcription factor HBI1)
- LOC101252363 (transcription factor BEE 2)
- LOC101255122 (protein TWIN LOV 1-like)
- LOC101264052 (uncharacterized LOC101264052)
- Solyc04g005220.3
- CRY1a (cryptochrome 1)
- LOC101263721 (basic helix-loop-helix (bHLH) DNA-binding superfamily protein)
- LOC101262401 (transcription factor bHLH78-like)
- LOC101258908 (transcription factor bHLH48)
- LOC101258346 (protein GIGANTEA-like)
- LOC101248211 (basic helix-loop-helix protein 80-like)
- LOC101263562 (protein PHYTOCHROME KINASE SUBSTRATE 4)
- LOC101255788 (protein GIGANTEA)
- PHOT1 (phototropin-1)
- LOC101248972 (transcription factor BHLH094)
- LOC101259171 (root phototropism protein 2)
- LOC101251469 (transcription factor bHLH74)
- PHOT2 (phototropin-2)
- LOC101267506 (protein PHYTOCHROME KINASE SUBSTRATE 3)
- LOC101257162 (transcription factor BHLH089-like)
- Cry3 (cryptochrome DASH, chloroplastic/mitochondrial-like)
- Solyc03g119390.4
- Solyc09g057710.4
- CRY2 (cryptochrome 2)
- LOC101261258 (transcription factor bHLH49-like)
- bHLH1 (basic helix-loop-helix)
- Solyc11g068380.1
- LOC101252729 (transcription factor bHLH63)
- Solyc06g053730.1
- Solyc01g005300.4
- LOC101257639 (transcription factor BEE 1-like)
- LOC101268319 (transcription factor bHLH62)
- Cry1b (cryptochrome 1b)
- Solyc07g017750.4
- LLP (LOV/LOV protein)
- Solyc11g068390.1
- LOC101264929 (protein PHYTOCHROME KINASE SUBSTRATE 1)
- LOC101254201 (transcription factor bHLH49)
- LOC101258849 (transcription factor bHLH75)

External stimuli response > light > UV-B light (2):
- HY5 (THY5 protein)
- Solyc11g005190.3
